(R)-noradrenaline biosynthesis in Rhinopithecus bieti

Class: Catecholamine biosynthesis. Proteins placed by automatic annotation (unreviewed entries).

Sub-pathway: (R)-noradrenaline from dopamine
Step 1 of 1: dopamine beta-monooxygenase (EC 1.14.17.1). Genes: ENSRBIG00000039871.1 (A0A2K6M8P1)
  dopamine + 2 L-ascorbate + O2 = (R)-noradrenaline + 2 monodehydro-L-ascorbate radical + H2O [RHEA:19117]
